Organism: Anopheles culicifacies. Proteins placed by automatic annotation (unreviewed entries).

Other members. Genes: ACUA000884 (A0A182LSJ5), ACUA016547 (A0A182MET6)

Pathway: GDP-L-fucose biosynthesis via de novo pathway (nucleotide-sugar biosynthesis) in Anopheles culicifacies.
